ecModel_batch_improved (Yeast-Species-GEMs, ec_Lachancea_thermotolerans_GEM): Nicotinate and nicotinamide metabolism
Organism: Lachancea thermotolerans
40 reactions and 21 genes.

reaction | equation | compartment | EC | gene rule | PMID
5'-nucleotidase (CMP) | CMP + H2O => cytidine + phosphate | cytoplasm | 3.1.3.- | C5DLK3_LACTC | -
5'-nucleotidase (UMP) | H2O + UMP => phosphate + uridine | cytoplasm | 3.1.3.- | C5DLK3_LACTC | -
uridine hydrolase | H2O + uridine => D-ribose + uracil | cytoplasm | 3.2.2.3 | C5DLR5_LACTC | -
NAD diphosphatase | H2O + NAD => AMP + 2 H+ + NMN | peroxisome | 3.6.1.22 | C5E2D9_LACTC | -
nicotinamide-nucleotide adenylyltransferase | ATP + H+ + NMN => diphosphate + NAD | nucleus | 2.7.7.1, 2.7.7.18 | C5DI09_LACTC | -
ribosylnicotinamide kinase | ATP + nicotinamide ribose => ADP + H+ + NMN | cytoplasm | 2.7.1.173, 2.7.1.22 | C5DCS5_LACTC | -
nicotinamide-nucleotide adenylyltransferase (arm) | ATP + H+ + NMN => pmet_r_0783 | cytoplasm | - | C5DK16_LACTC or C5DI09_LACTC | -
nicotinamide-nucleotide adenylyltransferase (No1) | pmet_r_0783 + 0.0039683 prot_C5DK16 => diphosphate + NAD | cytoplasm | - | C5DK16_LACTC | -
nicotinamide-nucleotide adenylyltransferase (No2) | pmet_r_0783 + 0.0039683 prot_C5DI09 => diphosphate + NAD | cytoplasm | - | C5DI09_LACTC | -
5'-nucleotidase (IMP) (No1) | H2O + IMP + 3.3347e-07 prot_C5DLS3 => inosine + phosphate | cytoplasm | - | C5DLS3_LACTC | -
inosine phosphorylase (No1) | inosine + phosphate + 2.3343e-06 prot_C5E222 => alpha-D-ribose 1-phosphate(2-) + hypoxanthine | cytoplasm | - | C5E222_LACTC | -
guanosine phosphorylase (reversible) (No1) | alpha-D-ribose 1-phosphate(2-) + guanine + 1.7581e-06 prot_C5E222 => guanosine + phosphate | cytoplasm | - | C5E222_LACTC | -
guanosine phosphorylase (No1) | guanosine + phosphate + 4.7081e-06 prot_C5E222 => alpha-D-ribose 1-phosphate(2-) + guanine | cytoplasm | - | C5E222_LACTC | -
inosine phosphorylase (reversible) (No1) | alpha-D-ribose 1-phosphate(2-) + hypoxanthine + 2.1872e-06 prot_C5E222 => inosine + phosphate | cytoplasm | - | C5E222_LACTC | -
NAD kinase (No1) | ATP + NAD + 1.0288e-10 prot_C5DDS2 => ADP + H+ + NADP(+) | cytoplasm | - | C5DDS2_LACTC | -
succinate-semialdehyde dehydrogenase (NADP) | H2O + NADP(+) + succinic semialdehyde => 2 H+ + NADPH + succinate | cytoplasm | 1.2.1.16 | C5DND8_LACTC or C5E2W1_LACTC | -
NAD kinase (arm) | ATP + NAD => pmet_r_0766 | mitochondrion | - | C5DDS2_LACTC or C5E2G7_LACTC | -
NAD kinase (No1) | 1.0288e-10 prot_C5DDS2 [cytoplasm] + pmet_r_0766 [mitochondrion] => ADP [mitochondrion] + H+ [mitochondrion] + NADP(+) [mitochondrion] | several | - | C5DDS2_LACTC | -
NAD kinase (No2) | pmet_r_0766 [mitochondrion] + 1.0288e-10 prot_C5E2G7 [cytoplasm] => ADP [mitochondrion] + H+ [mitochondrion] + NADP(+) [mitochondrion] | several | - | C5E2G7_LACTC | -
NAD nucleosidase nuclear (arm) | H2O + NAD => pmet_r_0767 | nucleus | - | C5DEF2_LACTC or C5DKY5_LACTC or C5DM38_LACTC or C5DBH1_LACTC | -
NAD nucleosidase nuclear (No1) | pmet_r_0767 [nucleus] + 2.0129e-05 prot_C5DEF2 [cytoplasm] => ADP-ribose [nucleus] + H+ [nucleus] + nicotinamide [nucleus] | several | - | C5DEF2_LACTC | -
NAD nucleosidase nuclear (No2) | pmet_r_0767 [nucleus] + 2.0129e-05 prot_C5DKY5 [cytoplasm] => ADP-ribose [nucleus] + H+ [nucleus] + nicotinamide [nucleus] | several | - | C5DKY5_LACTC | -
NAD nucleosidase nuclear (No3) | pmet_r_0767 [nucleus] + 2.0129e-05 prot_C5DM38 [cytoplasm] => ADP-ribose [nucleus] + H+ [nucleus] + nicotinamide [nucleus] | several | - | C5DM38_LACTC | -
NAD nucleosidase nuclear (No4) | pmet_r_0767 [nucleus] + 2.0129e-05 prot_C5DBH1 [cytoplasm] => ADP-ribose [nucleus] + H+ [nucleus] + nicotinamide [nucleus] | several | - | C5DBH1_LACTC | -
NADH kinase (No1) | ATP + NADH + 1.0288e-10 prot_C5DDS2 => ADP + H+ + NADPH | cytoplasm | - | C5DDS2_LACTC | -
NADH kinase mitochondrial (arm) | ATP + NADH => pmet_r_0772 | mitochondrion | - | C5DDS2_LACTC or C5E2G7_LACTC | -
NADH kinase mitochondrial (No1) | 1.0288e-10 prot_C5DDS2 [cytoplasm] + pmet_r_0772 [mitochondrion] => ADP [mitochondrion] + H+ [mitochondrion] + NADPH [mitochondrion] | several | - | C5DDS2_LACTC | -
NADH kinase mitochondrial (No2) | 1.0288e-10 prot_C5E2G7 [cytoplasm] + pmet_r_0772 [mitochondrion] => ADP [mitochondrion] + H+ [mitochondrion] + NADPH [mitochondrion] | several | - | C5E2G7_LACTC | -
NAPRtase (No1) | H+ [mitochondrion] + nicotinate [mitochondrion] + PRPP [mitochondrion] + 0.0011111 prot_C5DEV3 [cytoplasm] => diphosphate [mitochondrion] + nicotinic acid D-ribonucleotide [mitochondrion] | several | - | C5DEV3_LACTC | -
nicotinate-nucleotide diphosphorylase (carboxylating) (No1) | 2 H+ + PRPP + quinolinate + 0.00030864 prot_C5DLH7 => CO2 + diphosphate + nicotinic acid D-ribonucleotide | cytoplasm | - | C5DLH7_LACTC | -
nicotinate-nucleotide adenylyltransferase | ATP + H+ + nicotinic acid D-ribonucleotide => deamido-NAD(+) + diphosphate | cytoplasm | 2.7.7.1, 2.7.7.18 | C5DI09_LACTC | -
NAD synthase (No1) | ATP + deamido-NAD(+) + H2O + L-glutamine + 4.3403e-05 prot_C5E3N4 => AMP + diphosphate + H+ + L-glutamate + NAD | cytoplasm | - | C5E3N4_LACTC | -
nicotinate-nucleotide diphosphorylase (carboxylating) (No1) | 2 H+ [mitochondrion] + PRPP [mitochondrion] + quinolinate [mitochondrion] + 0.00030864 prot_C5DLH7 [cytoplasm] => CO2 [mitochondrion] + diphosphate [mitochondrion] + nicotinic acid D-ribonucleotide [mitochondrion] | several | - | C5DLH7_LACTC | -
purine-nucleoside phosphorylase (No1) | nicotinamide ribose + phosphate + 4.9603e-06 prot_C5DCI5 + 4.9603e-06 prot_C5DLR5 + 4.9603e-06 prot_C5E222 => alpha-D-ribose 1-phosphate(2-) + H+ + nicotinamide | cytoplasm | - | C5DLR5_LACTC and C5DCI5_LACTC and C5E222_LACTC | -
nicotinamidase | H2O + nicotinamide => ammonium + nicotinate | cytoplasm | 3.5.1.19 | C5E2Z6_LACTC | -
NAPRtase (No1) | H+ + nicotinate + PRPP + 0.0011111 prot_C5DEV3 => diphosphate + nicotinic acid D-ribonucleotide | cytoplasm | - | C5DEV3_LACTC | -
NAD synthase (No1) | ATP [nucleus] + deamido-NAD(+) [nucleus] + H2O [nucleus] + L-glutamine [nucleus] + 4.3403e-05 prot_C5E3N4 [cytoplasm] => AMP [nucleus] + diphosphate [nucleus] + H+ [nucleus] + L-glutamate [nucleus] + NAD [nucleus] | several | - | C5E3N4_LACTC | -
NAD synthase (reversible) (No1) | AMP [nucleus] + diphosphate [nucleus] + H+ [nucleus] + L-glutamate [nucleus] + NAD [nucleus] + 4.3403e-05 prot_C5E3N4 [cytoplasm] => ATP [nucleus] + deamido-NAD(+) [nucleus] + H2O [nucleus] + L-glutamine [nucleus] | several | - | C5E3N4_LACTC | -
guanosine phosphorylase (No1) | guanosine [mitochondrion] + phosphate [mitochondrion] + 4.7081e-06 prot_C5E222 [cytoplasm] => alpha-D-ribose 1-phosphate(2-) [mitochondrion] + guanine [mitochondrion] | several | - | C5E222_LACTC | -
guanosine phosphorylase (reversible) (No1) | alpha-D-ribose 1-phosphate(2-) [mitochondrion] + guanine [mitochondrion] + 1.7581e-06 prot_C5E222 [cytoplasm] => guanosine [mitochondrion] + phosphate [mitochondrion] | several | - | C5E222_LACTC | -

Genes: C5DLK3_LACTC, C5E2D9_LACTC, C5E2Z6_LACTC, C5DI09_LACTC, C5DCS5_LACTC, C5DND8_LACTC, C5E2W1_LACTC, C5DLR5_LACTC, C5DLS3_LACTC, C5DDS2_LACTC, C5E2G7_LACTC, C5DEF2_LACTC, C5DKY5_LACTC, C5DM38_LACTC, C5DBH1_LACTC, C5E3N4_LACTC, C5DEV3_LACTC, C5DK16_LACTC, C5DLH7_LACTC, C5DCI5_LACTC, C5E222_LACTC